Organism: Digitaria exilis
Source: MapMan bin assignment (PLAZA 5.0)

Genes assigned to this bin (4):
Dexi2A01G0025470, Dexi1B01G0001330, Dexi1A01G0001340, Dexi2B01G0024070

MapMan bin: Carbohydrate metabolism > sucrose metabolism > biosynthesis > cytosolic UDP-glucose pyrophosphorylase
Identifier: 3.1.2.6
Parent bin: Carbohydrate metabolism > sucrose metabolism > biosynthesis
